Isopentenyl diphosphate biosynthesis via DXP pathway in Streptomyces marincola

Class: Isoprenoid biosynthesis. Proteins placed by automatic annotation (unreviewed entries).

Sub-pathway: isopentenyl diphosphate from 1-deoxy-D-xylulose 5-phosphate
Step 1 of 6: 1-deoxy-D-xylulose-5-phosphate reductoisomerase (EC 1.1.1.267). Genes: dxr (CAG99_04485, A0A1W7CTX8)
  2-C-methyl-D-erythritol 4-phosphate + NADP(+) = 1-deoxy-D-xylulose 5-phosphate + NADPH + H(+) [RHEA:13717]
Step 2 of 6: 2-C-methyl-D-erythritol 4-phosphate cytidylyltransferase (EC 2.7.7.60). Genes: ispD (CAG99_15415, A0A1W7D0F3), ispD (CAG99_19295, A0A1W7D166)
  2-C-methyl-D-erythritol 4-phosphate + CTP + H(+) = 4-CDP-2-C-methyl-D-erythritol + diphosphate [RHEA:13429]
Step 3 of 6: 4-(cytidine 5'-diphospho)-2-C-methyl-D-erythritol kinase (EC 2.7.1.148). Genes: ispE (CAG99_16615, A0A1W7D008)
  4-CDP-2-C-methyl-D-erythritol + ATP = 4-CDP-2-C-methyl-D-erythritol 2-phosphate + ADP + H(+) [RHEA:18437]
Step 4 of 6: 2-C-methyl-D-erythritol 2,4-cyclodiphosphate synthase (EC 4.6.1.12). Genes: ispF (CAG99_15420, A0A1W7CYX5)
  4-CDP-2-C-methyl-D-erythritol 2-phosphate = 2-C-methyl-D-erythritol 2,4-cyclic diphosphate + CMP [RHEA:23864]
Step 5 of 6: (E)-4-hydroxy-3-methylbut-2-enyl-diphosphate synthase (flavodoxin) (EC 1.17.7.3). Genes: ispG (CAG99_04475, A0A1W7CTX5)
  (2E)-4-hydroxy-3-methylbut-2-enyl diphosphate + oxidized [flavodoxin] + H2O + 2 H(+) = 2-C-methyl-D-erythritol 2,4-cyclic diphosphate + reduced [flavodoxin] [RHEA:43604]
Step 6 of 6: 4-hydroxy-3-methylbut-2-enyl diphosphate reductase (EC 1.17.7.4). Genes: ispH (CAG99_08150, A0A1W7CVM9)
  isopentenyl diphosphate + 2 oxidized [2Fe-2S]-[ferredoxin] + H2O = (2E)-4-hydroxy-3-methylbut-2-enyl diphosphate + 2 reduced [2Fe-2S]-[ferredoxin] + 2 H(+) [RHEA:24488]
  dimethylallyl diphosphate + 2 oxidized [2Fe-2S]-[ferredoxin] + H2O = (2E)-4-hydroxy-3-methylbut-2-enyl diphosphate + 2 reduced [2Fe-2S]-[ferredoxin] + 2 H(+) [RHEA:24825]
